UDP-alpha-D-glucuronate biosynthesis in Pseudogracilibacillus auburnensis

Class: Nucleotide-sugar biosynthesis. Proteins placed by automatic annotation (unreviewed entries).

Sub-pathway: UDP-alpha-D-glucuronate from UDP-alpha-D-glucose
Step 1 of 1: UDP-glucose 6-dehydrogenase (EC 1.1.1.22). Genes: DFR56_109125 (A0A2V3VVF6)
  UDP-alpha-D-glucose + 2 NAD(+) + H2O = UDP-alpha-D-glucuronate + 2 NADH + 3 H(+) [RHEA:23596]
